Pentose phosphate pathway in Mycetocola lacteus

Class: Carbohydrate degradation. Proteins placed by automatic annotation (unreviewed entries).

Sub-pathway: D-glyceraldehyde 3-phosphate and beta-D-fructose 6-phosphate from D-ribose 5-phosphate and D-xylulose 5-phosphate (non-oxidative stage)
Step 2 of 3: transaldolase (EC 2.2.1.2). Genes: tal (D9V34_05800, A0A3L7AQL1)
  D-sedoheptulose 7-phosphate + D-glyceraldehyde 3-phosphate = D-erythrose 4-phosphate + beta-D-fructose 6-phosphate [RHEA:17053]

Sub-pathway: D-ribulose 5-phosphate from D-glucose 6-phosphate (oxidative stage)
Step 1 of 3: glucose-6-phosphate dehydrogenase (NADP(+)) (EC 1.1.1.49); glucose-6-phosphate dehydrogenase [NAD(P)(+)] (EC 1.1.1.363). Genes: zwf (D9V34_05810, A0A3L7AT90)
  D-glucose 6-phosphate + NADP(+) = 6-phospho-D-glucono-1,5-lactone + NADPH + H(+) [RHEA:15841]
Step 2 of 3: 6-phosphogluconolactonase (EC 3.1.1.31). Genes: pgl (D9V34_05820, A0A3L7AQK8)
  6-phospho-D-glucono-1,5-lactone + H2O = 6-phospho-D-gluconate + H(+) [RHEA:12556]
Step 3 of 3: phosphogluconate dehydrogenase (NADP(+)-dependent, decarboxylating) (EC 1.1.1.44). Genes: gndA (D9V34_01465, A0A3L7AKG6)
  6-phospho-D-gluconate + NADP(+) = D-ribulose 5-phosphate + CO2 + NADPH [RHEA:10116]
